L-homocysteine biosynthesis in Pedobacter duraquae

Class: Amino-acid biosynthesis. Proteins placed by automatic annotation (unreviewed entries).

Sub-pathway: L-homocysteine from S-adenosyl-L-homocysteine
Step 1 of 1: adenosylhomocysteinase (EC 3.13.2.1). Genes: ahcY (CLV32_4307, A0A4R6IBU1)
  S-adenosyl-L-homocysteine + H2O = L-homocysteine + adenosine [RHEA:21708]
